Organism: Zea mays Ms71
Source: MaizeGDB_E2P2_Ms71 E2P2 pathway table (computationally predicted pathway/genome database)

Reaction steps:
1. (2E,6E)-farnesyl diphosphate => valencene + diphosphate (EC 4.2.3.73)
   enzyme: valencene synthase, encoded by Zm00035ab041210, Zm00035ab126560
2. (2E,6E)-farnesyl diphosphate => 7-epi-α-selinene + diphosphate (EC 4.2.3.86)
   no enzyme is linked to this step in the database

Genes (2): Zm00035ab041210, Zm00035ab126560

This is the pathway valencene and 7-epi-α-selinene biosynthesis

Identifier: PWY-6291
Synonyms: valencene and 7-epi-α-selinene biosynthesis
Pathway class: Aroma Compound Biosynthesis; Sesquiterpenoid Biosynthesis
Linked pathways: (2E,6E)-farnesyl diphosphate -> trans, trans-farnesyl diphosphate biosynthesis
Expected taxonomic range: cellular organisms
Expected taxonomic range: cellular organisms
References: PMID 15464152, 19359488

Summary (from the reference record of this pathway):
Citrus-based cosmetic products occupy an important place in fragrance related industrial products. One of the main flavor contributing agents is a sesquiterpene called Valencene and it is easily isolated from valencia organes. It is present in a number of plant species.The biosynthesis of this sesquiterpene is facilitated by occurance of the valencene synthase [PMID 15464152]. Valencene has been isolated from fungi also. In grapes anthers have been found to be the floral structures that produce high amounts of sesquiterpens, indicative of their role for pollination via the volatiles of floral scent [PMID 19359488]. This happens during teh prebloom period differeing significantly from flower scent volatiles that are produced during bloom and mainly attributed to other floral parts such as petals, the localization of the TPS and its products in the pollen is a new way of studying the biology of scent formation and its use in the natural biology of pollinator attractant.
